fwgem Scytosiphon promiscuus MALE: L-lysine biosynthesis VI
Organism: Scytosiphon promiscuus
7 reactions and 11 genes.

1. L-Aspartate-4-semialdehyde:NADP+ oxidoreductase (phosphorylating)
   L-aspartate 4-semialdehyde + phosphate + NADP+ ⇌ L-aspartyl-4-phosphate + NADPH + H+  (cytosol)
   Genes: S_promiscuus_M_contig2_5212_1

2. ATP:L-aspartate 4-phosphotransferase
   L-aspartate + ATP → L-aspartyl-4-phosphate + ADP  (cytosol)
   Genes: (S_promiscuus_M_contig1_202_1) or (S_promiscuus_M_contig10_738_1) or (S_promiscuus_M_contig5_14997_1)

3. LL-2,6-Diaminoheptanedioate 2-epimerase
   L,L-diaminopimelate ⇌ meso-diaminopimelate  (cytosol)
   Genes: S_promiscuus_M_contig3_8874_1

4. meso-2,6-Diaminoheptanedioate carboxy-lyase
   meso-diaminopimelate + H+ → L-lysine + CO2  (cytosol)
   Genes: S_promiscuus_M_contig15_3312_1

5. L-Aspartate-4-semialdehyde hydro-lyase (adding pyruvate and
   pyruvate + L-aspartate 4-semialdehyde → (2S,4S)-4-hydroxy-2,3,4,5-tetrahydrodipicolinate + H2O + H+  (cytosol)
   Genes: (S_promiscuus_M_contig23_6825_1) or (S_promiscuus_M_contig56_15651_1) or (S_promiscuus_M_contig14_2751_1)

6. RXN-14014
   (2S,4S)-4-hydroxy-2,3,4,5-tetrahydrodipicolinate + NAD(P)H + H+ → (S)-2,3,4,5-tetrahydrodipicolinate + NAD(P)+ + H2O  (cytosol)
   Genes: S_promiscuus_M_contig11_1742_1

7. LL-2,6-diaminoheptanedioate:2-oxoglutarate aminotransferase
   L,L-diaminopimelate + 2-oxoglutarate ⇌ (S)-2,3,4,5-tetrahydrodipicolinate + L-glutamate + H2O + H+  (cytosol)
   Genes: S_promiscuus_M_contig4_12157_1

Genes: S_promiscuus_M_contig2_5212_1, S_promiscuus_M_contig1_202_1, S_promiscuus_M_contig10_738_1, S_promiscuus_M_contig5_14997_1, S_promiscuus_M_contig15_3312_1, S_promiscuus_M_contig3_8874_1, S_promiscuus_M_contig23_6825_1, S_promiscuus_M_contig56_15651_1, S_promiscuus_M_contig14_2751_1, S_promiscuus_M_contig11_1742_1, S_promiscuus_M_contig4_12157_1